Fatty acid synthesis in Lachnospiraceae nov ERR2221389
Subsystem of AGORA2 Lachnospiraceae nov ERR2221389, a genome-scale metabolic model of Lachnospiraceae nov ERR2221389, version 2.01. It holds 97 reactions and 14 genes.
Reactions are grouped by the subsystem they have in other AGORA2 strains.

1. 3-hydroxyacyl-CoA dehydratase (3-hydroxybutanoyl-CoA), EC 4.2.1.17
   (S)-3-hydroxybutanoyl-CoA(4-) <-> crotonoyl-CoA(4-) + H2O  (cytoplasm)
   Genes: ERR2221389.contigs.RAST.CDS.404 or ERR2221389.contigs.RAST.CDS.424

2. 3-hydroxyacyl-CoA ((R)-3-hydroxybutanoyl-CoA), EC 4.2.1.55
   (R)-3-hydroxybutanoyl-CoA(4-) <-> crotonoyl-CoA(4-) + H2O  (cytoplasm)
   Genes: ERR2221389.contigs.RAST.CDS.2395

3. 3-hydroxyacyl-CoA dehydratase (3-hydroxyisobutyryl-CoA), EC 4.2.1.17
   2-Methylprop-2-enoyl-CoA + H2O -> (S)-3-Hydroxyisobutyryl-CoA  (cytoplasm)
   Genes: ERR2221389.contigs.RAST.CDS.424 or ERR2221389.contigs.RAST.CDS.404

4. 3-hydroxyacyl-CoA dehydratase (3-hydroxyoctanoyl-CoA), EC 4.2.1.17
   (S)-3-Hydroxyoctanoyl-CoA <-> H2O + trans-Oct-2-enoyl-CoA  (cytoplasm)
   Genes: ERR2221389.contigs.RAST.CDS.424 or ERR2221389.contigs.RAST.CDS.404

5. 3-hydroxyacyl-CoA dehydratase (3-hydroxydecanoyl-CoA), EC 4.2.1.17
   (S)-3-Hydroxydecanoyl-CoA <-> trans-Dec-2-enoyl-CoA + H2O  (cytoplasm)
   Genes: ERR2221389.contigs.RAST.CDS.404 or ERR2221389.contigs.RAST.CDS.424

6. 3-hydroxyacyl-CoA dehydratase (3-hydroxydodecanoyl-CoA), EC 4.2.1.17
   (S)-3-Hydroxydodecanoyl-CoA <-> trans-Dodec-2-enoyl-CoA + H2O  (cytoplasm)
   Genes: ERR2221389.contigs.RAST.CDS.424 or ERR2221389.contigs.RAST.CDS.404

7. 3-hydroxyacyl-CoA dehydratase (3-hydroxytetradecanoyl-CoA), EC 4.2.1.17
   (S)-3-Hydroxytetradecanoyl-CoA <-> H2O + trans-Tetradec-2-enoyl-CoA  (cytoplasm)
   Genes: ERR2221389.contigs.RAST.CDS.424 or ERR2221389.contigs.RAST.CDS.404

8. 3-hydroxyacyl-CoA dehydratase (3-hydroxyhexadecanoyl-CoA), EC 4.2.1.17
   (S)-3-Hydroxyhexadecanoyl-CoA <-> H2O + trans-Hexadec-2-enoyl-CoA  (cytoplasm)
   Genes: ERR2221389.contigs.RAST.CDS.404 or ERR2221389.contigs.RAST.CDS.424

9. 2-Methylprop-2-enoyl-CoA (2-Methylbut-2-enoyl-CoA), EC 4.2.1.17
   2-methylcrotonoyl-CoA(4-) + H2O <-> (2S,3S)-3-hydroxy-2-methylbutanoyl-CoA(4-)  (cytoplasm)
   Genes: ERR2221389.contigs.RAST.CDS.424 or ERR2221389.contigs.RAST.CDS.404

10. Fatty-Acid- Coenzyme A Ligase (Tetradecanoate), EC 6.2.1.3
   ATP + CoA + tetradecanoate (n-C14:0) -> AMP + Diphosphate + Tetradecanoyl-CoA (n-C14:0CoA)  (cytoplasm)
   Genes: ERR2221389.contigs.RAST.CDS.3803 or ERR2221389.contigs.RAST.CDS.3726 or ERR2221389.contigs.RAST.CDS.4288

11. C160 Fatty Acid Activation, EC 6.2.1.3
   ATP + CoA + Hexadecanoate (n-C16:0) -> AMP + Palmitoyl-CoA (n-C16:0CoA) + Diphosphate  (cytoplasm)
   Genes: ERR2221389.contigs.RAST.CDS.4288 or ERR2221389.contigs.RAST.CDS.3726 or ERR2221389.contigs.RAST.CDS.3803

12. Fatty-Acid- Coenzyme A Ligase (Hexadecenoate)
   ATP + CoA + Hexadecenoate (n-C16:1) <-> AMP + Hexadecenoyl-CoA (n-C16:1CoA) + Diphosphate  (cytoplasm)
   Genes: ERR2221389.contigs.RAST.CDS.4288 or ERR2221389.contigs.RAST.CDS.3803 or ERR2221389.contigs.RAST.CDS.3726

13. C180 Fatty Acid Activation, EC 6.2.1.3
   ATP + CoA + octadecanoate (n-C18:0) -> AMP + Diphosphate + Stearoyl-CoA (n-C18:0CoA)  (cytoplasm)
   Genes: ERR2221389.contigs.RAST.CDS.4288 or ERR2221389.contigs.RAST.CDS.3726 or ERR2221389.contigs.RAST.CDS.3803

14. C181 Fatty Acid Activation, EC 6.2.1.3
   ATP + CoA + octadecenoate (n-C18:1) -> AMP + Octadecenoyl-CoA (n-C18:1CoA) + Diphosphate  (cytoplasm)
   Genes: ERR2221389.contigs.RAST.CDS.3803 or ERR2221389.contigs.RAST.CDS.3726 or ERR2221389.contigs.RAST.CDS.4288

15. fatty-acid--CoA ligase (ANTEISO15), EC 6.2.1.3
   ATP + CoA + Fatty acid (Anteiso-C15:0) <-> fa4coa,Anteiso-C15:0 CoA Anteisopentadecanoyl-CoA + AMP + Diphosphate  (cytoplasm)
   Genes: ERR2221389.contigs.RAST.CDS.3726 or ERR2221389.contigs.RAST.CDS.3803 or ERR2221389.contigs.RAST.CDS.4288

16. fatty-acid--CoA ligase (ANTEISO17), EC 6.2.1.3
   ATP + CoA + Fatty acid (Anteiso-C17:0) <-> fa12coa,Anteiso-C17:0 CoA Anteisoheptadecanoyl-CoA + AMP + Diphosphate  (cytoplasm)
   Genes: ERR2221389.contigs.RAST.CDS.3726 or ERR2221389.contigs.RAST.CDS.3803 or ERR2221389.contigs.RAST.CDS.4288

17. fatty-acid--CoA ligase (ISO14), EC 6.2.1.3
   ATP + CoA + Fatty acid (Iso-C14:0) <-> AMP + fa1coa,Iso-C14:0 CoA Isotetradecanoyl-CoA + Diphosphate  (cytoplasm)
   Genes: ERR2221389.contigs.RAST.CDS.4288 or ERR2221389.contigs.RAST.CDS.3803 or ERR2221389.contigs.RAST.CDS.3726

18. fatty-acid--CoA ligase (ISO15), EC 6.2.1.3
   ATP + CoA + Fatty acid (Iso-C15:0) <-> AMP + fa3coa,Iso-C15:0 CoA Isopentadecanoyl-CoA + Diphosphate  (cytoplasm)
   Genes: ERR2221389.contigs.RAST.CDS.4288 or ERR2221389.contigs.RAST.CDS.3726 or ERR2221389.contigs.RAST.CDS.3803

19. fatty-acid--CoA ligase (ISO16), EC 6.2.1.3
   ATP + CoA + Fatty acid (iso-C16:0) <-> AMP + fa6coa,Iso-C16:0 CoA Isohexadecanoyl-CoA + Diphosphate  (cytoplasm)
   Genes: ERR2221389.contigs.RAST.CDS.4288 or ERR2221389.contigs.RAST.CDS.3726 or ERR2221389.contigs.RAST.CDS.3803

20. fatty-acid--CoA ligase (ISO17), EC 6.2.1.3
   ATP + CoA + Fatty acid (Iso-C17:0) <-> AMP + fa11coa, Iso-C17:0 CoA Isoheptadecanoyl-CoA + Diphosphate  (cytoplasm)
   Genes: ERR2221389.contigs.RAST.CDS.3803 or ERR2221389.contigs.RAST.CDS.3726 or ERR2221389.contigs.RAST.CDS.4288

21. 10-methyl-3-hydroxy-dodecanoyl-ACP hydro-lyase, EC 4.2.1.59
   10-methyl-3-hydroxy-dodecanoyl-ACP -> 10-methyl-trans-dodec-2-enoyl-ACP + H2O  (cytoplasm)

22. 10mtddec2eACP[c][e]:nad[c]P+ oxidoreductase (A-specific), EC 1.3.1.10
   10-methyl-trans-dodec-2-enoyl-ACP + H+ + NADPH -> 10-methyl-dodecanoyl-ACP + NADP+  (cytoplasm)

23. 10-methyl-dodecanoyl-ACPmalonyl-[acyl-carrier-protein] C-acyltransferase (decarboxylating), EC 2.3.1.41
   10-methyl-dodecanoyl-ACP + H+ + Malonyl-[acyl-carrier protein] -> 12-methyl-3-oxo-tetra-decanoyl-ACP + acyl carrier protein + CO2  (cytoplasm)
   Genes: ERR2221389.contigs.RAST.CDS.816 and ERR2221389.contigs.RAST.CDS.2750

24. 12-methyl-3-oxo-tetra-decanoyl-ACPNADP+ oxidoreductase, EC 1.1.1.100
   12-methyl-3-oxo-tetra-decanoyl-ACP + H+ + NADPH <-> 12-methyl-3-hydroxy-tetra-decanoyl-ACP + NADP+  (cytoplasm)
   Genes: ERR2221389.contigs.RAST.CDS.371 or ERR2221389.contigs.RAST.CDS.2751 or ERR2221389.contigs.RAST.CDS.5554 or ERR2221389.contigs.RAST.CDS.3897 or ERR2221389.contigs.RAST.CDS.2188 or ERR2221389.contigs.RAST.CDS.1939

25. 12-methyl-3-hydroxy-tetra-decanoyl-ACP hydro-lyase, EC 4.2.1.59
   12-methyl-3-hydroxy-tetra-decanoyl-ACP -> 12-methyl-trans-tetra-dec-2-enoyl-ACP + H2O  (cytoplasm)

26. 12-methyl-trans-tetra-dec-2-enoyl-ACPNAD+ oxidoreductase (A-specific), EC 1.3.1.9
   12-methyl-trans-tetra-dec-2-enoyl-ACP + H+ + NADH -> 12-methyl-tetra-decanoyl-ACP + NAD+  (cytoplasm)

27. 12-methyl-tetra-decanoyl-ACPmalonyl-[acyl-carrier-protein] C-acyltransferase (decarboxylating), EC 2.3.1.41
   12-methyl-tetra-decanoyl-ACP + H+ + Malonyl-[acyl-carrier protein] -> 14-methyl-3-oxo-hexa-decanoyl-ACP + acyl carrier protein + CO2  (cytoplasm)
   Genes: ERR2221389.contigs.RAST.CDS.2750 and ERR2221389.contigs.RAST.CDS.816

28. 14-methyl-3-oxo-hexa-decanoyl-ACPNADP+ oxidoreductase, EC 1.1.1.100
   14-methyl-3-oxo-hexa-decanoyl-ACP + H+ + NADPH <-> 14-methyl-3-hydroxy-hexa-decanoyl-ACP + NADP+  (cytoplasm)
   Genes: ERR2221389.contigs.RAST.CDS.1939 or ERR2221389.contigs.RAST.CDS.2751 or ERR2221389.contigs.RAST.CDS.5554 or ERR2221389.contigs.RAST.CDS.3897 or ERR2221389.contigs.RAST.CDS.2188 or ERR2221389.contigs.RAST.CDS.371

29. 14-methyl-3-hydroxy-hexa-decanoyl-ACP hydro-lyase, EC 4.2.1.59
   14-methyl-3-hydroxy-hexa-decanoyl-ACP -> 14-methyl-trans-hexa-dec-2-enoyl-ACP + H2O  (cytoplasm)

30. 14mtpalm2eACP[c][e]:nad[c]P+ oxidoreductase (A-specific), EC 1.3.1.10
   14-methyl-trans-hexa-dec-2-enoyl-ACP + H+ + NADPH -> 14-methyl-hexa-decanoyl-ACP + NADP+  (cytoplasm)

31. Fatty-acyl-ACP synthase (n-C14:0ACP), reversed
   acyl carrier protein + CO2 + H2O + Myristoyl-ACP (n-C14:0ACP) + 2 NADP+ -> Dodecanoyl-ACP (n-C12:0ACP) + 3 H+ + Malonyl-[acyl-carrier protein] + 2 NADPH  (cytoplasm)

32. 3-oxoacyl-[acyl-carrier-protein] synthase (n-C14:0), EC 2.3.1.41
   Dodecanoyl-ACP (n-C12:0ACP) + H+ + Malonyl-[acyl-carrier protein] -> 3-Oxotetradecanoyl-[acyl-carrier protein] + acyl carrier protein + CO2  (cytoplasm)
   Genes: ERR2221389.contigs.RAST.CDS.2750 and ERR2221389.contigs.RAST.CDS.816

33. 3-oxoacyl-[acyl-carrier-protein] reductase (n-C14:0), EC 1.1.1.100
   3-Oxotetradecanoyl-[acyl-carrier protein] + H+ + NADPH <-> (R)-3-Hydroxytetradecanoyl-[acyl-carrier protein] + NADP+  (cytoplasm)
   Genes: ERR2221389.contigs.RAST.CDS.1939 or ERR2221389.contigs.RAST.CDS.5554 or ERR2221389.contigs.RAST.CDS.2188 or ERR2221389.contigs.RAST.CDS.3897 or ERR2221389.contigs.RAST.CDS.2751 or ERR2221389.contigs.RAST.CDS.371

34. 3-oxoacyl-[acyl-carrier-protein] synthase (n-C10:0), EC 2.3.1.41
   H+ + Malonyl-[acyl-carrier protein] + Octanoyl-ACP (n-C8:0ACP) -> 3-Oxodecanoyl-[acyl-carrier protein] + acyl carrier protein + CO2  (cytoplasm)
   Genes: ERR2221389.contigs.RAST.CDS.2750 and ERR2221389.contigs.RAST.CDS.816

35. 3-oxoacyl-[acyl-carrier-protein] reductase (n-C10:0), EC 1.1.1.100
   3-Oxodecanoyl-[acyl-carrier protein] + H+ + NADPH <-> (R)-3-Hydroxydecanoyl-[acyl-carrier protein] + NADP+  (cytoplasm)
   Genes: ERR2221389.contigs.RAST.CDS.2751 or ERR2221389.contigs.RAST.CDS.3897 or ERR2221389.contigs.RAST.CDS.5554 or ERR2221389.contigs.RAST.CDS.2188 or ERR2221389.contigs.RAST.CDS.1939 or ERR2221389.contigs.RAST.CDS.371

36. 10-methyl-undecanoyl-ACPmalonyl-[acyl-carrier-protein] C-acyltransferase (decarboxylating), EC 2.3.1.41
   10-methyl-undecanoyl-ACP + H+ + Malonyl-[acyl-carrier protein] -> 12-methyl-3-oxo-tridecanoyl-ACP + acyl carrier protein + CO2  (cytoplasm)
   Genes: ERR2221389.contigs.RAST.CDS.2750 and ERR2221389.contigs.RAST.CDS.816

37. 12-methyl-3-oxo-tridecanoyl-ACPNADP+ oxidoreductase, EC 1.1.1.100
   12-methyl-3-oxo-tridecanoyl-ACP + H+ + NADPH <-> 12-methyl-3-hydroxy-tridecanoyl-ACP + NADP+  (cytoplasm)
   Genes: ERR2221389.contigs.RAST.CDS.371 or ERR2221389.contigs.RAST.CDS.1939 or ERR2221389.contigs.RAST.CDS.2751 or ERR2221389.contigs.RAST.CDS.2188 or ERR2221389.contigs.RAST.CDS.5554 or ERR2221389.contigs.RAST.CDS.3897

38. 11-methyl-dodecanoyl-ACPmalonyl-[acyl-carrier-protein] C-acyltransferase (decarboxylating), EC 2.3.1.41
   11-methyl-dodecanoyl-ACP + H+ + Malonyl-[acyl-carrier protein] -> 13-methyl-3-oxo-tetra-decanoyl-ACP + acyl carrier protein + CO2  (cytoplasm)
   Genes: ERR2221389.contigs.RAST.CDS.2750 and ERR2221389.contigs.RAST.CDS.816

39. 13-methyl-3-oxo-tetra-decanoyl-ACPNADP+ oxidoreductase, EC 1.1.1.100
   13-methyl-3-oxo-tetra-decanoyl-ACP + H+ + NADPH <-> 13-methyl-3-hydroxy-tetra-decanoyl-ACP + NADP+  (cytoplasm)
   Genes: ERR2221389.contigs.RAST.CDS.1939 or ERR2221389.contigs.RAST.CDS.2751 or ERR2221389.contigs.RAST.CDS.3897 or ERR2221389.contigs.RAST.CDS.5554 or ERR2221389.contigs.RAST.CDS.2188 or ERR2221389.contigs.RAST.CDS.371

40. 13-methyl-3-hydroxy-tetra-decanoyl-ACP hydro-lyase, EC 4.2.1.59
   13-methyl-3-hydroxy-tetra-decanoyl-ACP -> 13-methyl-trans-tetra-dec-2-enoyl-ACP + H2O  (cytoplasm)

41. 13-methyl-trans-tetra-dec-2-enoyl-ACPNAD+ oxidoreductase (A-specific), EC 1.3.1.9
   13-methyl-trans-tetra-dec-2-enoyl-ACP + H+ + NADH -> 13-methyl-tetra-decanoyl-ACP + NAD+  (cytoplasm)

42. 13-methyl-tetra-decanoyl-ACPmalonyl-[acyl-carrier-protein] C-acyltransferase (decarboxylating), EC 2.3.1.41
   13-methyl-tetra-decanoyl-ACP + H+ + Malonyl-[acyl-carrier protein] -> 15-methyl-3-oxo-hexa-decanoyl-ACP + acyl carrier protein + CO2  (cytoplasm)
   Genes: ERR2221389.contigs.RAST.CDS.816 and ERR2221389.contigs.RAST.CDS.2750

43. 15-methyl-3-oxo-hexa-decanoyl-ACPNADP+ oxidoreductase, EC 1.1.1.100
   15-methyl-3-oxo-hexa-decanoyl-ACP + H+ + NADPH <-> 15-methyl-3-hydroxy-hexa-decanoyl-ACP + NADP+  (cytoplasm)
   Genes: ERR2221389.contigs.RAST.CDS.371 or ERR2221389.contigs.RAST.CDS.1939 or ERR2221389.contigs.RAST.CDS.2751 or ERR2221389.contigs.RAST.CDS.5554 or ERR2221389.contigs.RAST.CDS.2188 or ERR2221389.contigs.RAST.CDS.3897

44. 15-methyl-3-hydroxy-hexa-decanoyl-ACP hydro-lyase, EC 4.2.1.59
   15-methyl-3-hydroxy-hexa-decanoyl-ACP -> 15-methyl-trans-hexa-dec-2-enoyl-ACP + H2O  (cytoplasm)

45. 15mtpalm2eACP[c][e]:nad[c]P+ oxidoreductase (A-specific), EC 1.3.1.10
   15-methyl-trans-hexa-dec-2-enoyl-ACP + H+ + NADPH -> 15-methyl-hexa-decanoyl-ACP + NADP+  (cytoplasm)

46. 3-oxoacyl-[acyl-carrier-protein] synthase (n-C12:0), EC 2.3.1.41
   Decanoyl-ACP (n-C10:0ACP) + H+ + Malonyl-[acyl-carrier protein] -> 3-Oxododecanoyl-[acyl-carrier protein] + acyl carrier protein + CO2  (cytoplasm)
   Genes: ERR2221389.contigs.RAST.CDS.816 and ERR2221389.contigs.RAST.CDS.2750

47. 3-oxoacyl-[acyl-carrier-protein] reductase (n-C12:0), EC 1.1.1.100
   3-Oxododecanoyl-[acyl-carrier protein] + H+ + NADPH <-> (R)-3-Hydroxydodecanoyl-[acyl-carrier protein] + NADP+  (cytoplasm)
   Genes: ERR2221389.contigs.RAST.CDS.2751 or ERR2221389.contigs.RAST.CDS.3897 or ERR2221389.contigs.RAST.CDS.5554 or ERR2221389.contigs.RAST.CDS.2188 or ERR2221389.contigs.RAST.CDS.1939 or ERR2221389.contigs.RAST.CDS.371

48. 12-methyl-tridecanoyl-ACPmalonyl-[acyl-carrier-protein] C-acyltransferase (decarboxylating), EC 2.3.1.41
   12-methyl-tridecanoyl-ACP + H+ + Malonyl-[acyl-carrier protein] -> 14-methyl-3-oxo-pentadecanoyl-ACP + acyl carrier protein + CO2  (cytoplasm)
   Genes: ERR2221389.contigs.RAST.CDS.2750 and ERR2221389.contigs.RAST.CDS.816

49. 14-methyl-3-oxo-pentadecanoyl-ACPNADP+ oxidoreductase, EC 1.1.1.100
   14-methyl-3-oxo-pentadecanoyl-ACP + H+ + NADPH <-> 14-methyl-3-hydroxy-pentadecanoyl-ACP + NADP+  (cytoplasm)
   Genes: ERR2221389.contigs.RAST.CDS.3897 or ERR2221389.contigs.RAST.CDS.5554 or ERR2221389.contigs.RAST.CDS.2188 or ERR2221389.contigs.RAST.CDS.2751 or ERR2221389.contigs.RAST.CDS.1939 or ERR2221389.contigs.RAST.CDS.371

50. 3-oxoacyl-[acyl-carrier-protein] synthase (n-C16:0), EC 2.3.1.41
   H+ + Malonyl-[acyl-carrier protein] + Myristoyl-ACP (n-C14:0ACP) -> 3-Oxohexadecanoyl-[acyl-carrier protein] + acyl carrier protein + CO2  (cytoplasm)
   Genes: ERR2221389.contigs.RAST.CDS.816 and ERR2221389.contigs.RAST.CDS.2750

51. 3-oxoacyl-[acyl-carrier-protein] reductase (n-C16:0), EC 1.1.1.100
   3-Oxohexadecanoyl-[acyl-carrier protein] + H+ + NADPH <-> R-3-hydroxypalmitoyl-[acyl-carrier protein] + NADP+  (cytoplasm)
   Genes: ERR2221389.contigs.RAST.CDS.1939 or ERR2221389.contigs.RAST.CDS.5554 or ERR2221389.contigs.RAST.CDS.3897 or ERR2221389.contigs.RAST.CDS.2188 or ERR2221389.contigs.RAST.CDS.2751 or ERR2221389.contigs.RAST.CDS.371

52. 3-oxoacyl-[acyl-carrier-protein] synthase (n-C18:0), EC 2.3.1.41
   H+ + Malonyl-[acyl-carrier protein] + Palmitoyl-ACP (n-C16:0ACP) -> 3-Oxooctadecanoyl-[acyl-carrier protein] + acyl carrier protein + CO2  (cytoplasm)
   Genes: ERR2221389.contigs.RAST.CDS.2750 and ERR2221389.contigs.RAST.CDS.816

53. 3-oxoacyl-[acyl-carrier-protein] reductase (n-C18:0), EC 1.1.1.100
   3-Oxooctadecanoyl-[acyl-carrier protein] + H+ + NADPH <-> (R)-3-Hydroxyoctadecanoyl-[acyl-carrier protein] + NADP+  (cytoplasm)
   Genes: ERR2221389.contigs.RAST.CDS.2751 or ERR2221389.contigs.RAST.CDS.2188 or ERR2221389.contigs.RAST.CDS.5554 or ERR2221389.contigs.RAST.CDS.3897 or ERR2221389.contigs.RAST.CDS.1939 or ERR2221389.contigs.RAST.CDS.371

54. 2-methylpropionyl-ACPmalonyl-[acyl-carrier-protein] C-acyltransferase (decarboxylating), EC 2.3.1.41
   2-methylpropionyl-ACP,isobutyryl-ACP + H+ + Malonyl-[acyl-carrier protein] -> 4-methyl-3-oxo-pentanoyl-ACP + acyl carrier protein + CO2  (cytoplasm)
   Genes: ERR2221389.contigs.RAST.CDS.816 and ERR2221389.contigs.RAST.CDS.2750

55. 4-methyl-3-oxo-pentanoyl-ACPNADP+ oxidoreductase, EC 1.1.1.100
   4-methyl-3-oxo-pentanoyl-ACP + H+ + NADPH <-> 4-methyl-3-hydroxy-pentanoyl-ACP + NADP+  (cytoplasm)
   Genes: ERR2221389.contigs.RAST.CDS.371 or ERR2221389.contigs.RAST.CDS.2751 or ERR2221389.contigs.RAST.CDS.5554 or ERR2221389.contigs.RAST.CDS.2188 or ERR2221389.contigs.RAST.CDS.3897 or ERR2221389.contigs.RAST.CDS.1939

56. 3-methylbutanoyl-ACPmalonyl-[acyl-carrier-protein] C-acyltransferase (decarboxylating), EC 2.3.1.41
   3-methylbutanoyl-ACP,isovaleryl-ACP + H+ + Malonyl-[acyl-carrier protein] -> 5-methyl-3-oxo-hexanoyl-ACP + acyl carrier protein + CO2  (cytoplasm)
   Genes: ERR2221389.contigs.RAST.CDS.2750 and ERR2221389.contigs.RAST.CDS.816

57. 5-methyl-3-oxo-hexanoyl-ACPNADP+ oxidoreductase, EC 1.1.1.100
   5-methyl-3-oxo-hexanoyl-ACP + H+ + NADPH <-> 5-methyl-3-hydroxy-hexanoyl-ACP + NADP+  (cytoplasm)
   Genes: ERR2221389.contigs.RAST.CDS.2751 or ERR2221389.contigs.RAST.CDS.5554 or ERR2221389.contigs.RAST.CDS.3897 or ERR2221389.contigs.RAST.CDS.2188 or ERR2221389.contigs.RAST.CDS.1939 or ERR2221389.contigs.RAST.CDS.371

58. 5-methyl-3-hydroxy-hexanoyl-ACP hydro-lyase, EC 4.2.1.59
   5-methyl-3-hydroxy-hexanoyl-ACP -> 5-methyl-trans-hex-2-enoyl-ACP + H2O  (cytoplasm)

59. 5mthex2eACP[c][e]:nad[c]P+ oxidoreductase (A-specific), EC 1.3.1.10
   5-methyl-trans-hex-2-enoyl-ACP + H+ + NADPH -> 5-methyl-hexanoyl-ACP + NADP+  (cytoplasm)

60. 5-methyl-hexanoyl-ACPmalonyl-[acyl-carrier-protein] C-acyltransferase (decarboxylating), EC 2.3.1.41
   5-methyl-hexanoyl-ACP + H+ + Malonyl-[acyl-carrier protein] -> 7-methyl-3-oxo-octanoyl-ACP + acyl carrier protein + CO2  (cytoplasm)
   Genes: ERR2221389.contigs.RAST.CDS.816 and ERR2221389.contigs.RAST.CDS.2750

61. 7-methyl-3-oxo-octanoyl-ACPNADP+ oxidoreductase, EC 1.1.1.100
   7-methyl-3-oxo-octanoyl-ACP + H+ + NADPH <-> 7-methyl-3-hydroxy-octanoyl-ACP + NADP+  (cytoplasm)
   Genes: ERR2221389.contigs.RAST.CDS.371 or ERR2221389.contigs.RAST.CDS.2751 or ERR2221389.contigs.RAST.CDS.2188 or ERR2221389.contigs.RAST.CDS.5554 or ERR2221389.contigs.RAST.CDS.3897 or ERR2221389.contigs.RAST.CDS.1939

62. 7-methyl-3-hydroxy-octanoyl-ACP hydro-lyase, EC 4.2.1.59
   7-methyl-3-hydroxy-octanoyl-ACP -> 7-methyl-trans-oct-2-enoyl-ACP + H2O  (cytoplasm)

63. 7mtoct2eACP[c][e]:nad[c]P+ oxidoreductase (A-specific), EC 1.3.1.10
   7-methyl-trans-oct-2-enoyl-ACP + H+ + NADPH -> 7-methyl-octanoyl-ACP + NADP+  (cytoplasm)

64. 7-methyl-octanoyl-ACPmalonyl-[acyl-carrier-protein] C-acyltransferase (decarboxylating), EC 2.3.1.41
   7-methyl-octanoyl-ACP + H+ + Malonyl-[acyl-carrier protein] -> 9-methyl-3-oxo-decanoyl-ACP + acyl carrier protein + CO2  (cytoplasm)
   Genes: ERR2221389.contigs.RAST.CDS.816 and ERR2221389.contigs.RAST.CDS.2750

65. 9-methyl-3-oxo-decanoyl-ACPNADP+ oxidoreductase, EC 1.1.1.100
   9-methyl-3-oxo-decanoyl-ACP + H+ + NADPH <-> 9-methyl-3-hydroxy-decanoyl-ACP + NADP+  (cytoplasm)
   Genes: ERR2221389.contigs.RAST.CDS.1939 or ERR2221389.contigs.RAST.CDS.3897 or ERR2221389.contigs.RAST.CDS.5554 or ERR2221389.contigs.RAST.CDS.2188 or ERR2221389.contigs.RAST.CDS.2751 or ERR2221389.contigs.RAST.CDS.371

66. 9-methyl-3-hydroxy-decanoyl-ACP hydro-lyase, EC 4.2.1.59
   9-methyl-3-hydroxy-decanoyl-ACP -> 9-methyl-trans-dec-2-enoyl-ACP + H2O  (cytoplasm)

67. 9-methyl-trans-dec-2-enoyl-ACPNAD+ oxidoreductase (A-specific), EC 1.3.1.9
   9-methyl-trans-dec-2-enoyl-ACP + H+ + NADH -> 9-methyl-decanoyl-ACP + NAD+  (cytoplasm)

68. 9-methyl-decanoyl-ACPmalonyl-[acyl-carrier-protein] C-acyltransferase (decarboxylating), EC 2.3.1.41
   9-methyl-decanoyl-ACP + H+ + Malonyl-[acyl-carrier protein] -> 11-methyl-3-oxo-dodecanoyl-ACP + acyl carrier protein + CO2  (cytoplasm)
   Genes: ERR2221389.contigs.RAST.CDS.816 and ERR2221389.contigs.RAST.CDS.2750

69. 11-methyl-3-oxo-dodecanoyl-ACPNADP+ oxidoreductase, EC 1.1.1.100
   11-methyl-3-oxo-dodecanoyl-ACP + H+ + NADPH <-> 11-methyl-3-hydroxy-dodecanoyl-ACP + NADP+  (cytoplasm)
   Genes: ERR2221389.contigs.RAST.CDS.371 or ERR2221389.contigs.RAST.CDS.5554 or ERR2221389.contigs.RAST.CDS.3897 or ERR2221389.contigs.RAST.CDS.2188 or ERR2221389.contigs.RAST.CDS.2751 or ERR2221389.contigs.RAST.CDS.1939

70. 11-methyl-3-hydroxy-dodecanoyl-ACP hydro-lyase, EC 4.2.1.59
   11-methyl-3-hydroxy-dodecanoyl-ACP -> 11-methyl-trans-dodec-2-enoyl-ACP + H2O  (cytoplasm)

71. 11-methyl-trans-dodec-2-enoyl-ACPNAD+ oxidoreductase (A-specific), EC 1.3.1.9
   11-methyl-trans-dodec-2-enoyl-ACP + H+ + NADH -> 11-methyl-dodecanoyl-ACP + NAD+  (cytoplasm)

72. 4-methyl-3-oxo-hexanoyl-ACPmalonyl-[acyl-carrier-protein] C-acyltransferase (decarboxylating), EC 2.3.1.41
   2-methylbutanoyl-ACP,2-methylbutyryl-ACP + H+ + Malonyl-[acyl-carrier protein] -> 4-methyl-3-oxo-hexanoyl-ACP + acyl carrier protein + CO2  (cytoplasm)
   Genes: ERR2221389.contigs.RAST.CDS.2750 and ERR2221389.contigs.RAST.CDS.816

73. 4-methyl-3-oxo-hexanoyl-ACPNADP+ oxidoreductase, EC 1.1.1.100
   4-methyl-3-oxo-hexanoyl-ACP + H+ + NADPH <-> 4-methyl-3-hydroxy-hexanoyl-ACP + NADP+  (cytoplasm)
   Genes: ERR2221389.contigs.RAST.CDS.371 or ERR2221389.contigs.RAST.CDS.1939 or ERR2221389.contigs.RAST.CDS.2751 or ERR2221389.contigs.RAST.CDS.5554 or ERR2221389.contigs.RAST.CDS.2188 or ERR2221389.contigs.RAST.CDS.3897

74. 4-methyl-3-hydroxy-hexanoyl-ACP hydro-lyase, EC 4.2.1.59
   4-methyl-3-hydroxy-hexanoyl-ACP -> 4-methyl-trans-hex-2-enoyl-ACP + H2O  (cytoplasm)

75. 4mthex2eACP[c][e]:nad[c]P+ oxidoreductase (A-specific), EC 1.3.1.10
   4-methyl-trans-hex-2-enoyl-ACP + H+ + NADPH -> 4-methyl-hexanoyl-ACP + NADP+  (cytoplasm)

76. 4-methyl-hexanoyl-ACPmalonyl-[acyl-carrier-protein] C-acyltransferase (decarboxylating), EC 2.3.1.41
   4-methyl-hexanoyl-ACP + H+ + Malonyl-[acyl-carrier protein] -> 6-methyl-3-oxo-octanoyl-ACP + acyl carrier protein + CO2  (cytoplasm)
   Genes: ERR2221389.contigs.RAST.CDS.816 and ERR2221389.contigs.RAST.CDS.2750

77. 6-methyl-3-oxo-octanoyl-ACPNADP+ oxidoreductase, EC 1.1.1.100
   6-methyl-3-oxo-octanoyl-ACP + H+ + NADPH <-> 6-methyl-3-hydroxy-octanoyl-ACP + NADP+  (cytoplasm)
   Genes: ERR2221389.contigs.RAST.CDS.1939 or ERR2221389.contigs.RAST.CDS.2751 or ERR2221389.contigs.RAST.CDS.5554 or ERR2221389.contigs.RAST.CDS.2188 or ERR2221389.contigs.RAST.CDS.3897 or ERR2221389.contigs.RAST.CDS.371

78. 6-methyl-3-hydroxy-octanoyl-ACP hydro-lyase, EC 4.2.1.59
   6-methyl-3-hydroxy-octanoyl-ACP -> 6-methyl-trans-oct-2-enoyl-ACP + H2O  (cytoplasm)

79. 6-methyl-trans-oct-2-enoyl-ACPNAD+ oxidoreductase (A-specific), EC 1.3.1.9
   6-methyl-trans-oct-2-enoyl-ACP + H+ + NADH -> 6-methyl-octanoyl-ACP + NAD+  (cytoplasm)

80. 6-methyl-octanoyl-ACPmalonyl-[acyl-carrier-protein] C-acyltransferase (decarboxylating), EC 2.3.1.41
   6-methyl-octanoyl-ACP + H+ + Malonyl-[acyl-carrier protein] -> 8-methyl-3-oxo-decanoyl-ACP + acyl carrier protein + CO2  (cytoplasm)
   Genes: ERR2221389.contigs.RAST.CDS.2750 and ERR2221389.contigs.RAST.CDS.816

81. 8-methyl-3-oxo-decanoyl-ACPNADP+ oxidoreductase, EC 1.1.1.100
   8-methyl-3-oxo-decanoyl-ACP + H+ + NADPH <-> 8-methyl-3-hydroxy-decanoyl-ACP + NADP+  (cytoplasm)
   Genes: ERR2221389.contigs.RAST.CDS.2751 or ERR2221389.contigs.RAST.CDS.2188 or ERR2221389.contigs.RAST.CDS.5554 or ERR2221389.contigs.RAST.CDS.3897 or ERR2221389.contigs.RAST.CDS.1939 or ERR2221389.contigs.RAST.CDS.371

82. 8-methyl-3-hydroxy-decanoyl-ACP hydro-lyase, EC 4.2.1.59
   8-methyl-3-hydroxy-decanoyl-ACP -> 8-methyl-trans-dec-2-enoyl-ACP + H2O  (cytoplasm)

83. 8-methyl-trans-dec-2-enoyl-ACPNAD+ oxidoreductase (A-specific), EC 1.3.1.9
   8-methyl-trans-dec-2-enoyl-ACP + H+ + NADH -> 8-methyl-decanoyl-ACP + NAD+  (cytoplasm)

84. 8-methyl-decanoyl-ACPmalonyl-[acyl-carrier-protein] C-acyltransferase (decarboxylating), EC 2.3.1.41
   8-methyl-decanoyl-ACP + H+ + Malonyl-[acyl-carrier protein] -> 10-methyl-3-oxo-dodecanoyl-ACP + acyl carrier protein + CO2  (cytoplasm)
   Genes: ERR2221389.contigs.RAST.CDS.2750 and ERR2221389.contigs.RAST.CDS.816

85. 10-methyl-3-oxo-dodecanoyl-ACPNADP+ oxidoreductase, EC 1.1.1.100
   10-methyl-3-oxo-dodecanoyl-ACP + H+ + NADPH <-> 10-methyl-3-hydroxy-dodecanoyl-ACP + NADP+  (cytoplasm)
   Genes: ERR2221389.contigs.RAST.CDS.371 or ERR2221389.contigs.RAST.CDS.2751 or ERR2221389.contigs.RAST.CDS.2188 or ERR2221389.contigs.RAST.CDS.5554 or ERR2221389.contigs.RAST.CDS.3897 or ERR2221389.contigs.RAST.CDS.1939

86. 4-methyl-pentanoyl-ACPmalonyl-[acyl-carrier-protein] C-acyltransferase (decarboxylating), EC 2.3.1.41
   4-methyl-pentanoyl-ACP + H+ + Malonyl-[acyl-carrier protein] -> 6-methyl-3-oxo-heptanoyl-ACP + acyl carrier protein + CO2  (cytoplasm)
   Genes: ERR2221389.contigs.RAST.CDS.2750 and ERR2221389.contigs.RAST.CDS.816

87. 6-methyl-3-oxo-heptanoyl-ACPNADP+ oxidoreductase, EC 1.1.1.100
   6-methyl-3-oxo-heptanoyl-ACP + H+ + NADPH <-> 6-methyl-3-hydroxy-heptanoyl-ACP + NADP+  (cytoplasm)
   Genes: ERR2221389.contigs.RAST.CDS.1939 or ERR2221389.contigs.RAST.CDS.5554 or ERR2221389.contigs.RAST.CDS.2188 or ERR2221389.contigs.RAST.CDS.3897 or ERR2221389.contigs.RAST.CDS.2751 or ERR2221389.contigs.RAST.CDS.371

88. 3-oxoacyl-[acyl-carrier-protein] synthase (n-C6:0), EC 2.3.1.41
   Butyryl-ACP (n-C4:0ACP) + H+ + Malonyl-[acyl-carrier protein] -> 3-Oxohexanoyl-[acyl-carrier protein] + acyl carrier protein + CO2  (cytoplasm)
   Genes: ERR2221389.contigs.RAST.CDS.816 and ERR2221389.contigs.RAST.CDS.2750

89. 3-oxoacyl-[acyl-carrier-protein] reductase (n-C6:0), EC 1.1.1.100
   3-Oxohexanoyl-[acyl-carrier protein] + H+ + NADPH <-> (R)-3-Hydroxyhexanoyl-[acyl-carrier protein] + NADP+  (cytoplasm)
   Genes: ERR2221389.contigs.RAST.CDS.371 or ERR2221389.contigs.RAST.CDS.1939 or ERR2221389.contigs.RAST.CDS.2751 or ERR2221389.contigs.RAST.CDS.5554 or ERR2221389.contigs.RAST.CDS.3897 or ERR2221389.contigs.RAST.CDS.2188

90. 6-methyl-heptanoyl-ACPmalonyl-[acyl-carrier-protein] C-acyltransferase (decarboxylating), EC 2.3.1.41
   6-methyl-heptanoyl-ACP + H+ + Malonyl-[acyl-carrier protein] -> 8-methyl-3-oxo-nonanoyl-ACP + acyl carrier protein + CO2  (cytoplasm)
   Genes: ERR2221389.contigs.RAST.CDS.2750 and ERR2221389.contigs.RAST.CDS.816

91. 8-methyl-3-oxo-nonanoyl-ACPNADP+ oxidoreductase, EC 1.1.1.100
   8-methyl-3-oxo-nonanoyl-ACP + H+ + NADPH <-> 8-methyl-3-hydroxy-nonanoyl-ACP + NADP+  (cytoplasm)
   Genes: ERR2221389.contigs.RAST.CDS.1939 or ERR2221389.contigs.RAST.CDS.5554 or ERR2221389.contigs.RAST.CDS.3897 or ERR2221389.contigs.RAST.CDS.2188 or ERR2221389.contigs.RAST.CDS.2751 or ERR2221389.contigs.RAST.CDS.371

92. 3-oxoacyl-[acyl-carrier-protein] synthase (n-C8:0), EC 2.3.1.41
   H+ + Hexanoyl-ACP (n-C6:0ACP) + Malonyl-[acyl-carrier protein] -> 3-Oxooctanoyl-[acyl-carrier protein] + acyl carrier protein + CO2  (cytoplasm)
   Genes: ERR2221389.contigs.RAST.CDS.2750 and ERR2221389.contigs.RAST.CDS.816

93. 3-oxoacyl-[acyl-carrier-protein] reductase (n-C8:0), EC 1.1.1.100
   3-Oxooctanoyl-[acyl-carrier protein] + H+ + NADPH <-> (R)-3-Hydroxyoctanoyl-[acyl-carrier protein] + NADP+  (cytoplasm)
   Genes: ERR2221389.contigs.RAST.CDS.371 or ERR2221389.contigs.RAST.CDS.1939 or ERR2221389.contigs.RAST.CDS.2751 or ERR2221389.contigs.RAST.CDS.5554 or ERR2221389.contigs.RAST.CDS.3897 or ERR2221389.contigs.RAST.CDS.2188

94. 8-methyl-nonanoyl-ACPmalonyl-[acyl-carrier-protein] C-acyltransferase (decarboxylating), EC 2.3.1.41
   8-methyl-nonanoyl-ACP + H+ + Malonyl-[acyl-carrier protein] -> 10-methyl-3-oxo-undecanoyl-ACP + acyl carrier protein + CO2  (cytoplasm)
   Genes: ERR2221389.contigs.RAST.CDS.2750 and ERR2221389.contigs.RAST.CDS.816

95. 10-methyl-3-oxo-undecanoyl-ACPNADP+ oxidoreductase, EC 1.1.1.100
   10-methyl-3-oxo-undecanoyl-ACP + H+ + NADPH <-> 10-methyl-3-hydroxy-undecanoyl-ACP + NADP+  (cytoplasm)
   Genes: ERR2221389.contigs.RAST.CDS.371 or ERR2221389.contigs.RAST.CDS.2751 or ERR2221389.contigs.RAST.CDS.2188 or ERR2221389.contigs.RAST.CDS.5554 or ERR2221389.contigs.RAST.CDS.3897 or ERR2221389.contigs.RAST.CDS.1939

96. beta-ketoacyl-ACP synthase, EC 2.3.1.41
   Acetyl-ACP + H+ + Malonyl-[acyl-carrier protein] -> acyl carrier protein + Acetoacetyl-ACP + CO2  (cytoplasm)
   Genes: ERR2221389.contigs.RAST.CDS.2750 and ERR2221389.contigs.RAST.CDS.816

97. 3-oxoacyl-[acyl-carrier-protein] reductase (n-C4:0), EC 1.1.1.100
   Acetoacetyl-ACP + H+ + NADPH <-> (3R)-3-Hydroxyacyl-[acyl-carrier protein] + NADP+  (cytoplasm)
   Genes: ERR2221389.contigs.RAST.CDS.371 or ERR2221389.contigs.RAST.CDS.2188 or ERR2221389.contigs.RAST.CDS.5554 or ERR2221389.contigs.RAST.CDS.3897 or ERR2221389.contigs.RAST.CDS.2751 or ERR2221389.contigs.RAST.CDS.1939

Genes: ERR2221389.contigs.RAST.CDS.2751, ERR2221389.contigs.RAST.CDS.3897, ERR2221389.contigs.RAST.CDS.5554, ERR2221389.contigs.RAST.CDS.2188, ERR2221389.contigs.RAST.CDS.1939, ERR2221389.contigs.RAST.CDS.371, ERR2221389.contigs.RAST.CDS.2750, ERR2221389.contigs.RAST.CDS.816, ERR2221389.contigs.RAST.CDS.404, ERR2221389.contigs.RAST.CDS.424, ERR2221389.contigs.RAST.CDS.2395, ERR2221389.contigs.RAST.CDS.3803, ERR2221389.contigs.RAST.CDS.3726, ERR2221389.contigs.RAST.CDS.4288